3-deoxy-D-manno-octulosonate biosynthesis in Mesonia algae

Class: Carbohydrate biosynthesis. Proteins placed by automatic annotation (unreviewed entries).

Sub-pathway: 3-deoxy-D-manno-octulosonate from D-ribulose 5-phosphate
Step 2 of 3: 3-deoxy-8-phosphooctulonate synthase (EC 2.5.1.55). Genes: LX95_02489 (A0A2W7JTP1)
  D-arabinose 5-phosphate + phosphoenolpyruvate + H2O = 3-deoxy-alpha-D-manno-2-octulosonate-8-phosphate + phosphate [RHEA:14053]
